L-valine biosynthesis in Bradyrhizobium macuxiense

Class: Amino-acid biosynthesis. Proteins placed by automatic annotation (unreviewed entries).

Sub-pathway: L-valine from pyruvate
Step 1 of 4: acetolactate synthase (EC 2.2.1.6). Genes: AS156_26910 (A0A109K568), AS156_26920 (A0A109K5F8), FBZ93_11272 (A0A560L9I8), FBZ93_11274 (A0A560L9P8)
  2 pyruvate + H(+) = (2S)-2-acetolactate + CO2 [RHEA:25249]
Step 2 of 4: ketol-acid reductoisomerase (NADP(+)) (EC 1.1.1.86); ketol-acid reductoisomerase [NAD(P)(+)] (EC 1.1.1.383). Genes: ilvC (AS156_26940, A0A125QAN6), ilvC (FBZ93_11268, A0A560L8V7)
  (2R)-2,3-dihydroxy-3-methylbutanoate + NADP(+) = (2S)-2-acetolactate + NADPH + H(+) [RHEA:22068]
  (2R,3R)-2,3-dihydroxy-3-methylpentanoate + NADP(+) = (S)-2-ethyl-2-hydroxy-3-oxobutanoate + NADPH + H(+) [RHEA:13493]
Step 3 of 4: dihydroxy-acid dehydratase (EC 4.2.1.9). Genes: ilvD (AS156_39345, A0A109JYC5), ilvD (FBZ93_101132, A0A560MHS4)
  (2R)-2,3-dihydroxy-3-methylbutanoate = 3-methyl-2-oxobutanoate + H2O [RHEA:24809]
  (2R,3R)-2,3-dihydroxy-3-methylpentanoate = (S)-3-methyl-2-oxopentanoate + H2O [RHEA:27694]
Step 3 of 4: dihydroxy-acid dehydratase (EC 4.2.1.9). Genes: ilvD (AS156_33965, A0A109K0T4), ilvD (FBZ93_10240, A0A560MDQ3)
  (2R,3R)-2,3-dihydroxy-3-methylpentanoate = (S)-3-methyl-2-oxopentanoate + H2O [RHEA:27694]
  (2R)-2,3-dihydroxy-3-methylbutanoate = 3-methyl-2-oxobutanoate + H2O [RHEA:24809]
Step 4 of 4: branched-chain-amino-acid transaminase (EC 2.6.1.42). Genes: FBZ93_105347 (A0A560LZ85)
  L-leucine + 2-oxoglutarate = 4-methyl-2-oxopentanoate + L-glutamate [RHEA:18321]
  L-valine + 2-oxoglutarate = 3-methyl-2-oxobutanoate + L-glutamate [RHEA:24813]
  L-isoleucine + 2-oxoglutarate = (S)-3-methyl-2-oxopentanoate + L-glutamate [RHEA:24801]
Step 4 of 4: branched-chain-amino-acid transaminase (EC 2.6.1.42). Genes: AS156_32465 (A0A109K1D2)
  L-isoleucine + 2-oxoglutarate = (S)-3-methyl-2-oxopentanoate + L-glutamate [RHEA:24801]
  L-valine + 2-oxoglutarate = 3-methyl-2-oxobutanoate + L-glutamate [RHEA:24813]
  L-leucine + 2-oxoglutarate = 4-methyl-2-oxopentanoate + L-glutamate [RHEA:18321]
